L-tryptophan degradation via kynurenine pathway in Sitophilus oryzae

Class: Amino-acid degradation. Proteins placed by automatic annotation (unreviewed entries).

Sub-pathway: L-kynurenine from L-tryptophan
Step 1 of 2: tryptophan 2,3-dioxygenase (EC 1.13.11.11). Genes: LOC115878414 (A0A6J2XH77)
  L-tryptophan + O2 = N-formyl-L-kynurenine [RHEA:24536]
